Organism: Pseudidiomarina halophila. Proteins placed by automatic annotation (unreviewed entries).

Sub-pathway: N-formimidoyl-L-glutamate from L-histidine
Step 1 of 3: histidine ammonia-lyase (EC 4.3.1.3). Genes: hutH (CWI69_09665, A0A432XT57)
  L-histidine = trans-urocanate + NH4(+) [RHEA:21232]
Step 2 of 3: urocanate hydratase (EC 4.2.1.49). Genes: hutU (CWI69_09660, A0A432XTJ5)
  4-imidazolone-5-propanoate = trans-urocanate + H2O [RHEA:13101]
Step 3 of 3: imidazolonepropionase (EC 3.5.2.7). Genes: hutI (CWI69_09650, A0A432XT61)
  4-imidazolone-5-propanoate + H2O = N-formimidoyl-L-glutamate [RHEA:23660]

Pathway: L-histidine degradation into L-glutamate (amino-acid degradation) in Pseudidiomarina halophila.
